4 hydroxyphenylacetate catabolism in Paracoccus tibetensis CGMCC 1 8925
Subsystem of EMBL GEMs Paracoccus tibetensis CGMCC 1 8925, a genome-scale metabolic model of Paracoccus tibetensis CGMCC 1 8925. It holds 6 reactions and 6 genes.
The model file names no subsystems; reactions are grouped by the subsystem or pathway that their identifiers have in BiGG, VMH, KEGG or MetaCyc, so a group may be only a fragment of its pathway.

1. 4 hydroxyphenylacetate 3 monooxygenase FADH2 (4HOXPACMOF), EC 1.14.14.9
   FADH2 + O2 + 4-Hydroxyphenylacetate → FAD + H2O + 3-4-Dihydroxyphenylacetate  (cytosol)
   Genes: WP_090740569.1

2. 3 4 dihydroxyphenylacetate 2 3 dioxygenase (DHPDO), EC 1.13.11.15
   O2 + 3-4-Dihydroxyphenylacetate → H+ + 2-Hydroxy-5-carboxymethylmuconate-Semialdehyde  (cytosol)

3. 5 carboxymethyl 2 hydroxymuconate delta isomerase (CMHMI), EC 5.3.3.10
   5-Carboxymethyl-2-hydroxymuconate → 5-Carboxy-2-oxohept-3-enedioate  (cytosol)

4. 5 carboxy 2 oxohept 3 enedioate decarboxylation (OPTCCL)
   H+ + 5-Carboxy-2-oxohept-3-enedioate → CO2 + 2-Hydroxyhepta-2-4-dienedioate  (cytosol)
   Genes: WP_090741188.1

5. 2hh24dd hydratase (2HH24DDH)
   H2O + 2-Hydroxyhepta-2-4-dienedioate → 4-Hydroxy-2-ketopimelate  (cytosol)
   Genes: WP_090744667.1 or WP_090747111.1

6. 4h2kpi Lyase (4H2KPILY), EC 4.1.2.52
   4-Hydroxy-2-ketopimelate → Pyruvate + Succinic semialdehyde  (cytosol)
   Genes: WP_090744664.1 or WP_090747116.1

Genes: WP_090744667.1, WP_090747111.1, WP_090744664.1, WP_090747116.1, WP_090740569.1, WP_090741188.1